Organism: Streptomyces agglomeratus. Proteins placed by automatic annotation (unreviewed entries).

Other members. Genes: pafA (AS594_27780, A0A1E5PDV0), prcA (AS594_27765, A0A1E5PDV2), prcB (AS594_27760, A0A1E5PDW4), pup (AS594_27755, A0A1E5PDX3)

Pathway: proteasomal Pup-dependent pathway (protein degradation) in Streptomyces agglomeratus.
